Organism: Sphingomonas cavernae. Proteins placed by automatic annotation (unreviewed entries).

Member: 7-carboxy-7-deazaguanine synthase (EC 4.3.99.3). Genes: queE (D3876_15965, A0A418W5X6)
  6-carboxy-5,6,7,8-tetrahydropterin + H(+) = 7-carboxy-7-carbaguanine + NH4(+) [RHEA:27974]
Member: 7-cyano-7-deazaguanine synthase (EC 6.3.4.20). Genes: queC (D3876_15970, A0A418W690)
  7-carboxy-7-carbaguanine + NH4(+) + 2 ATP = 7-cyano-7-carbaguanine + 2 AMP + 2 diphosphate + 2 H(+) [RHEA:27982]

Pathway: 7-cyano-7-deazaguanine biosynthesis (purine metabolism) in Sphingomonas cavernae.
